L-tryptophan biosynthesis in Candidatus Desulfovibrio trichonymphae

Class: Amino-acid biosynthesis. Proteins placed by automatic annotation (unreviewed entries).

Sub-pathway: L-tryptophan from chorismate
Step 2 of 5: anthranilate phosphoribosyltransferase (EC 2.4.2.18). Genes: trpGD (RSDT_0523, A0A1J1E2E3)
  N-(5-phospho-beta-D-ribosyl)anthranilate + diphosphate = 5-phospho-alpha-D-ribose 1-diphosphate + anthranilate [RHEA:11768]
Step 3 of 5: phosphoribosylanthranilate isomerase (EC 5.3.1.24). Genes: trpF (RSDT_0521, A0A1J1DQC8)
  N-(5-phospho-beta-D-ribosyl)anthranilate = 1-(2-carboxyphenylamino)-1-deoxy-D-ribulose 5-phosphate [RHEA:21540]
Step 4 of 5: indole-3-glycerol-phosphate synthase (EC 4.1.1.48). Genes: trpC (RSDT_0522, A0A1J1DQE4)
  1-(2-carboxyphenylamino)-1-deoxy-D-ribulose 5-phosphate + H(+) = (1S,2R)-1-C-(indol-3-yl)glycerol 3-phosphate + CO2 + H2O [RHEA:23476]
Step 5 of 5: tryptophan synthase (EC 4.2.1.20). Genes: trpA (RSDT_0519, A0A1J1DQD4), trpB (RSDT_0520, A0A1J1E3M4)
  (1S,2R)-1-C-(indol-3-yl)glycerol 3-phosphate + L-serine = D-glyceraldehyde 3-phosphate + L-tryptophan + H2O [RHEA:10532]
